One subsystem of EMBL GEMs Pseudomonas resinovorans NBRC 106553, a genome-scale metabolic model of Pseudomonas resinovorans NBRC 106553: 135 reactions and 29 genes.
The model file names no subsystems; reactions are grouped by the subsystem or pathway that their identifiers have in BiGG, VMH, KEGG or MetaCyc, so a group may be only a fragment of its pathway.

1. Acyl-(acyl carrier protein):phosphate acyltransferase (C12:0)
   Dodecanoyl-ACP (n-C12:0ACP) + H+ + Phosphate => Acyl carrier protein + Dodecanoly-phosphate (n-C12:0)  (cytosol)
   Genes: WP_016493661.1 and WP_081663980.1

2. Acyl-phosphate:glycerol-3-phosphate acyltransferase (C12:0)
   Dodecanoly-phosphate (n-C12:0) + Glycerol 3-phosphate => 1-dodecanoyl-sn-glycerol 3-phosphate + H+ + Phosphate  (cytosol)
   Genes: WP_016490470.1

3. 1-tetradecanoyl-sn-glycerol 3-phosphate O-acyltransferase (n-C12:0), EC 2.3.1.51
   1-dodecanoyl-sn-glycerol 3-phosphate + Dodecanoyl-ACP (n-C12:0ACP) => Acyl carrier protein + 1,2-didodecanoyl-sn-glycerol 3-phosphate  (cytosol)
   Genes: WP_016491773.1 or WP_016493457.1

4. CDP-diacylglycerol synthetase (n-C12:0), EC 2.7.7.41
   CTP + H+ + 1,2-didodecanoyl-sn-glycerol 3-phosphate => CDP-1,2-didodecanoylglycerol + Diphosphate  (cytosol)
   Genes: WP_016494390.1

5. Phosphatidylglycerol synthase (n-C12:0), EC 2.7.8.5
   CDP-1,2-didodecanoylglycerol + Glycerol 3-phosphate => CMP + H+ + Phosphatidylglycerophosphate (didodecanoyl, n-C12:0)  (cytosol)
   Genes: WP_016492471.1

6. Phosphatidylglycerol phosphate phosphatase (n-C14:0), EC 3.1.3.27
   H2O + Phosphatidylglycerophosphate (didodecanoyl, n-C12:0) => Phosphatidylglycerol (didodecanoyl, n-C12:0) + Phosphate  (cytosol)
   Genes: WP_016490614.1

7. Phosphatidylserine syntase (n-C12:0), EC 2.7.8.8
   CDP-1,2-didodecanoylglycerol + L-Serine => CMP + H+ + Phosphatidylserine (didodecanoyl, n-C12:0)  (cytosol)
   Genes: WP_016494720.1

8. Phosphatidylserine decarboxylase (n-C12:0), EC 4.1.1.65
   H+ + Phosphatidylserine (didodecanoyl, n-C12:0) => CO2 + Phosphatidylethanolamine (didodecanoyl, n-C12:0)  (cytosol)
   Genes: WP_016495053.1

9. Phosphatidate phosphatase (n-C12:0)
   H2O + 1,2-didodecanoyl-sn-glycerol 3-phosphate => 1,2-Diacyl-sn-glycerol (didodecanoyl, n-C12:0) + Phosphate  (cytosol)

10. Diacylglycerol kinase (n-C12:0)
   1,2-Diacyl-sn-glycerol (didodecanoyl, n-C12:0) + ATP => ADP + H+ + 1,2-didodecanoyl-sn-glycerol 3-phosphate  (cytosol)
   Genes: WP_016492032.1 or WP_016494353.1

11. Acylphosphatase (C12:0)
   Dodecanoly-phosphate (n-C12:0) + H2O => Dodecanoate (n-C12:0) + 2 H+ + Phosphate  (cytosol)
   Genes: WP_016494302.1

12. Acyl-(acyl carrier protein):phosphate acyltransferase (C14:0)
   H+ + Myristoyl-ACP (n-C14:0ACP) + Phosphate => Acyl carrier protein + Tetradecanoyl-phosphate (n-C14:0)  (cytosol)
   Genes: WP_016493661.1 and WP_081663980.1

13. Acyl-phosphate:glycerol-3-phosphate acyltransferase (C14:0)
   Glycerol 3-phosphate + Tetradecanoyl-phosphate (n-C14:0) => 1-tetradecanoyl-sn-glycerol 3-phosphate + H+ + Phosphate  (cytosol)
   Genes: WP_016490470.1

14. 1-tetradecanoyl-sn-glycerol 3-phosphate O-acyltransferase (n-C14:0), EC 2.3.1.51
   1-tetradecanoyl-sn-glycerol 3-phosphate + Myristoyl-ACP (n-C14:0ACP) => Acyl carrier protein + 1,2-ditetradecanoyl-sn-glycerol 3-phosphate  (cytosol)
   Genes: WP_016491773.1 or WP_016493457.1

15. Phosphatidate phosphatase (n-C14:0)
   H2O + 1,2-ditetradecanoyl-sn-glycerol 3-phosphate => 1,2-Diacyl-sn-glycerol (ditetradecanoyl, n-C14:0) + Phosphate  (cytosol)

16. Diacylglycerol kinase (n-C14:0)
   1,2-Diacyl-sn-glycerol (ditetradecanoyl, n-C14:0) + ATP => ADP + H+ + 1,2-ditetradecanoyl-sn-glycerol 3-phosphate  (cytosol)
   Genes: WP_016492032.1 or WP_016494353.1

17. Acylphosphatase (C14:0)
   H2O + Tetradecanoyl-phosphate (n-C14:0) => 2 H+ + Phosphate + Tetradecanoate (n-C14:0)  (cytosol)
   Genes: WP_016494302.1

18. 2-acyl-glycerophospho-ethanolamine acyltransferase (n-C14:0)
   2-Acyl-sn-glycero-3-phosphoethanolamine (n-C14:0) + ATP + Tetradecanoate (n-C14:0) => AMP + Phosphatidylethanolamine (ditetradecanoyl, n-C14:0) + Diphosphate  (cytosol)
   Genes: WP_016491189.1 or WP_016493976.1

19. 2-acyl-glycerophospho-glycerol acyltransferase (n-C14:0)
   2-Acyl-sn-glycero-3-phosphoglycerol (n-C14:0) + ATP + Tetradecanoate (n-C14:0) => AMP + Phosphatidylglycerol (ditetradecanoyl, n-C14:0) + Diphosphate  (cytosol)
   Genes: WP_016491189.1 or WP_016493976.1

20. Acyl-(acyl carrier protein):phosphate acyltransferase (C14:1)
   H+ + Phosphate + Cis-tetradec-7-enoyl-[acyl-carrier protein] (n-C14:1) => Acyl carrier protein + Tetradecanoyl-phosphate (n-C14:1)  (cytosol)
   Genes: WP_016493661.1 and WP_081663980.1

21. Acyl-phosphate:glycerol-3-phosphate acyltransferase (C14:1)
   Glycerol 3-phosphate + Tetradecanoyl-phosphate (n-C14:1) => 1-tetradec-7-enoyl-sn-glycerol 3-phosphate + H+ + Phosphate  (cytosol)
   Genes: WP_016490470.1

22. 1-tetradec-7-enoyl-sn-glycerol 3-phosphate O-acyltransferase (n-C14:1), EC 2.3.1.51
   1-tetradec-7-enoyl-sn-glycerol 3-phosphate + Cis-tetradec-7-enoyl-[acyl-carrier protein] (n-C14:1) => Acyl carrier protein + 1,2-ditetradec-7-enoyl-sn-glycerol 3-phosphate  (cytosol)
   Genes: WP_016491773.1

23. Phosphatidate phosphatase (n-C14:1)
   H2O + 1,2-ditetradec-7-enoyl-sn-glycerol 3-phosphate => 1,2-Diacyl-sn-glycerol (ditetradec-7-enoyl, n-C14:1) + Phosphate  (cytosol)

24. Diacylglycerol kinase (n-C14:1)
   1,2-Diacyl-sn-glycerol (ditetradec-7-enoyl, n-C14:1) + ATP => ADP + H+ + 1,2-ditetradec-7-enoyl-sn-glycerol 3-phosphate  (cytosol)
   Genes: WP_016492032.1 or WP_016494353.1

25. Acylphosphatase (C14:1)
   H2O + Tetradecanoyl-phosphate (n-C14:1) => 2 H+ + Phosphate + Tetradecenoate (n-C14:1)  (cytosol)
   Genes: WP_016494302.1

26. 2-acyl-glycerophospho-ethanolamine acyltransferase (n-C14:1)
   2-Acyl-sn-glycero-3-phosphoethanolamine (n-C14:1) + ATP + Tetradecenoate (n-C14:1) => AMP + Phosphatidylethanolamine (ditetradec-7-enoyl, n-C14:1) + Diphosphate  (cytosol)
   Genes: WP_016491189.1 or WP_016493976.1

27. 2-acyl-glycerophospho-glycerol acyltransferase (n-C14:1)
   2-Acyl-sn-glycero-3-phosphoglycerol (n-C14:1) + ATP + Tetradecenoate (n-C14:1) => AMP + Phosphatidylglycerol (ditetradec-7-enoyl, n-C14:1) + Diphosphate  (cytosol)
   Genes: WP_016491189.1 or WP_016493976.1

28. Acyl-(acyl carrier protein):phosphate acyltransferase (C16:0)
   H+ + Palmitoyl-ACP (n-C16:0ACP) + Phosphate => Acyl carrier protein + Hexadecanoyl-phosphate (n-C16:0)  (cytosol)
   Genes: WP_016493661.1 and WP_081663980.1

29. Acyl-phosphate:glycerol-3-phosphate acyltransferase (C16:0)
   Glycerol 3-phosphate + Hexadecanoyl-phosphate (n-C16:0) => 1-hexadecanoyl-sn-glycerol 3-phosphate + H+ + Phosphate  (cytosol)
   Genes: WP_016490470.1

30. 1-hexadecanoyl-sn-glycerol 3-phosphate O-acyltransferase (n-C16:0), EC 2.3.1.51
   1-hexadecanoyl-sn-glycerol 3-phosphate + Palmitoyl-ACP (n-C16:0ACP) => Acyl carrier protein + 1,2-dihexadecanoyl-sn-glycerol 3-phosphate  (cytosol)
   Genes: WP_016489952.1 or WP_016490274.1 or WP_016491773.1 or WP_016493457.1

31. CDP-diacylglycerol synthetase (n-C16:0), EC 2.7.7.41
   CTP + H+ + 1,2-dihexadecanoyl-sn-glycerol 3-phosphate => CDP-1,2-dihexadecanoylglycerol + Diphosphate  (cytosol)
   Genes: WP_016494390.1

32. CDPPT160
   CDP-1,2-dihexadecanoylglycerol + Myo-Inositol => CMP + H+ + Phosphatidyl 1D myo inositol  (cytosol)

33. Phosphatidylglycerol synthase (n-C16:0), EC 2.7.8.5
   CDP-1,2-dihexadecanoylglycerol + Glycerol 3-phosphate => CMP + H+ + Phosphatidylglycerophosphate (dihexadecanoyl, n-C16:0)  (cytosol)
   Genes: WP_016492471.1

34. Phosphatidylglycerol phosphate phosphatase (n-C16:0), EC 3.1.3.27
   H2O + Phosphatidylglycerophosphate (dihexadecanoyl, n-C16:0) => Phosphatidylglycerol (dihexadecanoyl, n-C16:0) + Phosphate  (cytosol)
   Genes: WP_016490614.1

35. Phosphatidylserine syntase (n-C16:0), EC 2.7.8.8
   CDP-1,2-dihexadecanoylglycerol + L-Serine => CMP + H+ + Phosphatidylserine (dihexadecanoyl, n-C16:0)  (cytosol)
   Genes: WP_016494720.1

36. Phosphatidylserine decarboxylase (n-C16:0), EC 4.1.1.65
   H+ + Phosphatidylserine (dihexadecanoyl, n-C16:0) => CO2 + Phosphatidylethanolamine (dihexadecanoyl, n-C16:0)  (cytosol)
   Genes: WP_016495053.1

37. Acylphosphatase (C16:0)
   H2O + Hexadecanoyl-phosphate (n-C16:0) => 2 H+ + Hexadecanoate (n-C16:0) + Phosphate  (cytosol)
   Genes: WP_016494302.1

38. 2-acyl-glycerophospho-ethanolamine acyltransferase (n-C16:0), EC 2.3.1.40
   2-Acyl-sn-glycero-3-phosphoethanolamine (n-C16:0) + ATP + Hexadecanoate (n-C16:0) => AMP + Phosphatidylethanolamine (dihexadecanoyl, n-C16:0) + Diphosphate  (cytosol)
   Genes: WP_016491189.1 or WP_016493976.1

39. Acyl-(acyl carrier protein):phosphate acyltransferase (C16:1)
   H+ + Cis-hexadec-9-enoyl-[acyl-carrier protein] (n-C16:1) + Phosphate => Acyl carrier protein + Hexadecanoyl-phosphate (n-C16:1)  (cytosol)
   Genes: WP_016493661.1 and WP_081663980.1

40. Acyl-phosphate:glycerol-3-phosphate acyltransferase (C16:1)
   Glycerol 3-phosphate + Hexadecanoyl-phosphate (n-C16:1) => 1-hexadec-9-enoyl-sn-glycerol 3-phosphate + H+ + Phosphate  (cytosol)
   Genes: WP_016490470.1

41. 1-hexadec-7-enoyl-sn-glycerol 3-phosphate O-acyltransferase (n-C16:1), EC 2.3.1.51
   1-hexadec-9-enoyl-sn-glycerol 3-phosphate + Cis-hexadec-9-enoyl-[acyl-carrier protein] (n-C16:1) => Acyl carrier protein + 1,2-dihexadec-9-enoyl-sn-glycerol 3-phosphate  (cytosol)
   Genes: WP_016491773.1 or WP_016493457.1

42. CDP-diacylglycerol synthetase (n-C16:1), EC 2.7.7.41
   CTP + H+ + 1,2-dihexadec-9-enoyl-sn-glycerol 3-phosphate => CDP-1,2-dihexadec-9-enoylglycerol + Diphosphate  (cytosol)
   Genes: WP_016494390.1

43. Phosphatidylglycerol synthase (n-C16:1), EC 2.7.8.5
   CDP-1,2-dihexadec-9-enoylglycerol + Glycerol 3-phosphate => CMP + H+ + Phosphatidylglycerophosphate (dihexadec-9-enoyl, n-C16:1)  (cytosol)
   Genes: WP_016492471.1

44. Phosphatidylglycerol phosphate phosphatase (n-C16:1), EC 3.1.3.27
   H2O + Phosphatidylglycerophosphate (dihexadec-9-enoyl, n-C16:1) => Phosphatidylglycerol (dihexadec-9-enoyl, n-C16:1) + Phosphate  (cytosol)
   Genes: WP_016490614.1

45. Phosphatidylserine syntase (n-C16:1), EC 2.7.8.8
   CDP-1,2-dihexadec-9-enoylglycerol + L-Serine => CMP + H+ + Phosphatidylserine (dihexadec-9-enoyl, n-C16:1)  (cytosol)
   Genes: WP_016494720.1

46. Phosphatidylserine decarboxylase (n-C16:1), EC 4.1.1.65
   H+ + Phosphatidylserine (dihexadec-9-enoyl, n-C16:1) => CO2 + Phosphatidylethanolamine (dihexadec-9enoyl, n-C16:1)  (cytosol)
   Genes: WP_016495053.1

47. Acylphosphatase (C16:1)
   H2O + Hexadecanoyl-phosphate (n-C16:1) => 2 H+ + Hexadecenoate (n-C16:1) + Phosphate  (cytosol)
   Genes: WP_016494302.1

48. Acyl-(acyl carrier protein):phosphate acyltransferase (C18:0)
   H+ + Octadecanoyl-ACP (n-C18:0ACP) + Phosphate => Acyl carrier protein + Octadecanoyl-phosphate (n-C18:0)  (cytosol)
   Genes: WP_016493661.1 and WP_081663980.1

49. Acyl-phosphate:glycerol-3-phosphate acyltransferase (C18:0)
   Glycerol 3-phosphate + Octadecanoyl-phosphate (n-C18:0) => 1-octadecanoyl-sn-glycerol 3-phosphate + H+ + Phosphate  (cytosol)
   Genes: WP_016490470.1

50. 1-octadecanoyl-sn-glycerol 3-phosphate O-acyltransferase (n-C18:0), EC 2.3.1.51
   1-octadecanoyl-sn-glycerol 3-phosphate + Octadecanoyl-ACP (n-C18:0ACP) => Acyl carrier protein + 1,2-dioctadecanoyl-sn-glycerol 3-phosphate  (cytosol)
   Genes: WP_016491773.1 or WP_016493457.1

51. CDP-diacylglycerol synthetase (n-C18:0), EC 2.7.7.41
   CTP + H+ + 1,2-dioctadecanoyl-sn-glycerol 3-phosphate => CDP-1,2-dioctadecanoylglycerol + Diphosphate  (cytosol)
   Genes: WP_016494390.1

52. Phosphatidylglycerol synthase (n-C18:0), EC 2.7.8.5
   CDP-1,2-dioctadecanoylglycerol + Glycerol 3-phosphate => CMP + H+ + Phosphatidylglycerophosphate (dioctadecanoyl, n-C18:0)  (cytosol)
   Genes: WP_016492471.1

53. Phosphatidylglycerol phosphate phosphatase (n-C18:0), EC 3.1.3.27
   H2O + Phosphatidylglycerophosphate (dioctadecanoyl, n-C18:0) => Phosphatidylglycerol (dioctadecanoyl, n-C18:0) + Phosphate  (cytosol)
   Genes: WP_016490614.1

54. Phosphatidylserine syntase (n-C18:0), EC 2.7.8.8
   CDP-1,2-dioctadecanoylglycerol + L-Serine => CMP + H+ + Phosphatidylserine (dioctadecanoyl, n-C18:0)  (cytosol)
   Genes: WP_016494720.1

55. Phosphatidylserine decarboxylase (n-C18:0), EC 4.1.1.65
   H+ + Phosphatidylserine (dioctadecanoyl, n-C18:0) => CO2 + Phosphatidylethanolamine (dioctadecanoyl, n-C18:0)  (cytosol)
   Genes: WP_016495053.1

56. Phosphatidate phosphatase (n-C18:0)
   H2O + 1,2-dioctadecanoyl-sn-glycerol 3-phosphate => 1,2-Diacyl-sn-glycerol (dioctadecanoyl, n-C18:0) + Phosphate  (cytosol)

57. Diacylglycerol kinase (n-C18:0)
   1,2-Diacyl-sn-glycerol (dioctadecanoyl, n-C18:0) + ATP => ADP + H+ + 1,2-dioctadecanoyl-sn-glycerol 3-phosphate  (cytosol)
   Genes: WP_016492032.1 or WP_016494353.1

58. Acylphosphatase (C18:0)
   H2O + Octadecanoyl-phosphate (n-C18:0) => 2 H+ + Octadecanoate (n-C18:0) + Phosphate  (cytosol)
   Genes: WP_016494302.1

59. 2-acyl-glycerophospho-ethanolamine acyltransferase (n-C18:0), EC 2.3.1.40
   2-Acyl-sn-glycero-3-phosphoethanolamine (n-C18:0) + ATP + Octadecanoate (n-C18:0) => AMP + Phosphatidylethanolamine (dioctadecanoyl, n-C18:0) + Diphosphate  (cytosol)
   Genes: WP_016491189.1 or WP_016493976.1

60. Acyl-(acyl carrier protein):phosphate acyltransferase (C18:1)
   H+ + Cis-octadec-11-enoyl-[acyl-carrier protein] (n-C18:1) + Phosphate => Acyl carrier protein + Octadecanoyl-phosphate (n-C18:1)  (cytosol)
   Genes: WP_016493661.1 and WP_081663980.1

61. Acyl-phosphate:glycerol-3-phosphate acyltransferase (C18:1)
   Glycerol 3-phosphate + Octadecanoyl-phosphate (n-C18:1) => 1-octadec-11-enoyl-sn-glycerol 3-phosphate + H+ + Phosphate  (cytosol)
   Genes: WP_016490470.1

62. 1-octadec-7-enoyl-sn-glycerol 3-phosphate O-acyltransferase (n-C18:1), EC 2.3.1.51
   1-octadec-11-enoyl-sn-glycerol 3-phosphate + Cis-octadec-11-enoyl-[acyl-carrier protein] (n-C18:1) => Acyl carrier protein + 1,2-dioctadec-11-enoyl-sn-glycerol 3-phosphate  (cytosol)
   Genes: WP_016491773.1 or WP_016493457.1

63. CDP-diacylglycerol synthetase (n-C18:1), EC 2.7.7.41
   CTP + H+ + 1,2-dioctadec-11-enoyl-sn-glycerol 3-phosphate => CDP-1,2-dioctadec-11-enoylglycerol + Diphosphate  (cytosol)
   Genes: WP_016494390.1

64. Phosphatidylglycerol synthase (n-C18:1), EC 2.7.8.5
   CDP-1,2-dioctadec-11-enoylglycerol + Glycerol 3-phosphate => CMP + H+ + Phosphatidylglycerophosphate (dioctadec-11-enoyl, n-C18:1)  (cytosol)
   Genes: WP_016492471.1

65. Phosphatidylglycerol phosphate phosphatase (n-C18:1), EC 3.1.3.27
   H2O + Phosphatidylglycerophosphate (dioctadec-11-enoyl, n-C18:1) => Phosphatidylglycerol (dioctadec-11-enoyl, n-C18:1) + Phosphate  (cytosol)
   Genes: WP_016490614.1

66. Phosphatidylserine syntase (n-C18:1), EC 2.7.8.8
   CDP-1,2-dioctadec-11-enoylglycerol + L-Serine => CMP + H+ + Phosphatidylserine (dioctadec-11-enoyl, n-C18:1)  (cytosol)
   Genes: WP_016494720.1

67. Phosphatidylserine decarboxylase (n-C18:1), EC 4.1.1.65
   H+ + Phosphatidylserine (dioctadec-11-enoyl, n-C18:1) => CO2 + Phosphatidylethanolamine (dioctadec-11-enoyl, n-C18:1)  (cytosol)
   Genes: WP_016495053.1

68. Acylphosphatase (C18:1)
   H2O + Octadecanoyl-phosphate (n-C18:1) => 2 H+ + Octadecenoate (n-C18:1) + Phosphate  (cytosol)
   Genes: WP_016494302.1

69. Aldose reductase (acetol)
   Acetol + H+ + NADH => (R)-Propane-1,2-diol + NAD+  (cytosol)
   Genes: WP_041770270.1

70. Diacylglycerol kinase (n-C16:0), EC 2.7.1.107
   1,2-Diacyl-sn-glycerol (dihexadecanoyl, n-C16:0) + ATP => ADP + H+ + 1,2-dihexadecanoyl-sn-glycerol 3-phosphate  (cytosol)
   Genes: WP_016492032.1 or WP_016494353.1

71. Diacylglycerol kinase (n-C16:1)
   1,2-Diacyl-sn-glycerol (dihexadec-9-enoyl, n-C16:1) + ATP => ADP + H+ + 1,2-dihexadec-9-enoyl-sn-glycerol 3-phosphate  (cytosol)
   Genes: WP_016492032.1 or WP_016494353.1

72. Diacylglycerol kinase (n-C18:1)
   1,2-Diacyl-sn-glycerol (dioctadec-11-enoyl, n-C18:1) + ATP => ADP + H+ + 1,2-dioctadec-11-enoyl-sn-glycerol 3-phosphate  (cytosol)
   Genes: WP_016492032.1 or WP_016494353.1

73. Glycerophosphodiester phosphodiesterase (Glycerophosphocholine), EC 3.1.4.46
   Sn-Glycero-3-phosphocholine + H2O => Choline + Glycerol 3-phosphate + H+  (cytosol)
   Genes: WP_016492068.1 or WP_016493100.1 or WP_016494995.1

74. Glycerol-3-phosphate acyltransferase (C12:0), EC 2.3.1.15
   Dodecanoyl-ACP (n-C12:0ACP) + Glycerol 3-phosphate => 1-dodecanoyl-sn-glycerol 3-phosphate + Acyl carrier protein  (cytosol)
   Genes: WP_016494414.1

75. Glycerol-3-phosphate acyltransferase (C16:0), EC 2.3.1.15
   Glycerol 3-phosphate + Palmitoyl-ACP (n-C16:0ACP) => 1-hexadecanoyl-sn-glycerol 3-phosphate + Acyl carrier protein  (cytosol)
   Genes: WP_016494414.1

76. Glycerol-3-phosphate acyltransferase (C16:1), EC 2.3.1.15
   Glycerol 3-phosphate + Cis-hexadec-9-enoyl-[acyl-carrier protein] (n-C16:1) => 1-hexadec-9-enoyl-sn-glycerol 3-phosphate + Acyl carrier protein  (cytosol)
   Genes: WP_016494414.1

77. Glycerol-3-phosphate acyltransferase (C18:0), EC 2.3.1.15
   Glycerol 3-phosphate + Octadecanoyl-ACP (n-C18:0ACP) => 1-octadecanoyl-sn-glycerol 3-phosphate + Acyl carrier protein  (cytosol)
   Genes: WP_016494414.1

78. Glycerol-3-phosphate acyltransferase (C18:1), EC 2.3.1.15
   Glycerol 3-phosphate + Cis-octadec-11-enoyl-[acyl-carrier protein] (n-C18:1) => 1-octadec-11-enoyl-sn-glycerol 3-phosphate + Acyl carrier protein  (cytosol)
   Genes: WP_016494414.1

79. Glycerol-3-phosphate dehydrogenase (NAD), EC 1.1.1.94
   Glycerol 3-phosphate + NAD+ <=> Dihydroxyacetone phosphate + H+ + NADH  (cytosol)
   Genes: WP_016492029.1 or WP_041770976.1

80. Glycerol 3 phosphate dehydrogenase  menaquinone 7
   Glycerol 3-phosphate + Menaquinone 7 => Dihydroxyacetone phosphate + Menaquinol 7  (cytosol)
   Genes: WP_016492029.1

81. Glycerophosphodiester phosphodiesterase (Glycerophosphoserine), EC 3.1.4.46
   Glycerophosphoserine + H2O => Glycerol 3-phosphate + H+ + L-Serine  (cytosol)
   Genes: WP_016492068.1 or WP_016494995.1

82. Glycerophosphodiester phosphodiesterase (Glycerophosphoglycerol), EC 3.1.4.46
   Glycerophosphoglycerol + H2O => Glycerol + Glycerol 3-phosphate + H+  (cytosol)
   Genes: WP_016492068.1 or WP_016494995.1

83. Glycerophosphodiester phosphodiesterase (Glycerophosphoinositol), EC 3.1.4.44
   Sn-Glycero-3-phospho-1-inositol + H2O => Glycerol 3-phosphate + H+ + Myo-Inositol  (periplasm)

84. Lysophospholipase L2 (2-acylglycerophosphoethanolamine, n-C16:0), EC 3.1.1.5
   2-Acyl-sn-glycero-3-phosphoethanolamine (n-C16:0) + H2O => Sn-Glycero-3-phosphoethanolamine + H+ + Hexadecanoate (n-C16:0)  (cytosol)
   Genes: WP_016494031.1

85. Glycerophosphodiester phosphodiesterase (Glycerophosphoethanolamine), EC 3.1.4.46
   Sn-Glycero-3-phosphoethanolamine + H2O => Ethanolamine + Glycerol 3-phosphate + H+  (cytosol)
   Genes: WP_016492068.1 or WP_016494995.1

86. Lysophospholipase L2 (2-acylglycerophosphoethanolamine, n-C18:0), EC 3.1.1.5
   2-Acyl-sn-glycero-3-phosphoethanolamine (n-C18:0) + H2O => Sn-Glycero-3-phosphoethanolamine + H+ + Octadecanoate (n-C18:0)  (cytosol)
   Genes: WP_016494031.1

87. Phosphatidate phosphatase (periplasmic, n-C16:1)
   H2O + 1,2-dihexadec-9-enoyl-sn-glycerol 3-phosphate => 1,2-Diacyl-sn-glycerol (dihexadec-9-enoyl, n-C16:1) + Phosphate  (periplasm)

88. Phosphatidylglycerol phosphate phosphatase (periplasm, n-C14:0), EC 3.1.3.27
   H2O + Phosphatidylglycerophosphate (didodecanoyl, n-C12:0) => Phosphatidylglycerol (didodecanoyl, n-C12:0) + Phosphate  (periplasm)
   Genes: WP_016490614.1

89. Cardiolipin synthase (periplasmic, n-C12:0)
   2 Phosphatidylglycerol (didodecanoyl, n-C12:0) <=> Cardiolipin (tetradodecanoyl, n-C12:0) + Glycerol  (periplasm)
   Genes: WP_016490671.1 or WP_016491239.1 or WP_041770418.1

90. Cardiolipin hydrolase (periplasm, n-C12:0)
   Cardiolipin (tetradodecanoyl, n-C12:0) + H2O => H+ + 1,2-didodecanoyl-sn-glycerol 3-phosphate + Phosphatidylglycerol (didodecanoyl, n-C12:0)  (periplasm)

91. Phospholipase A2 (phosphatidate, n-C12:0) (periplasm), EC 3.1.1.4
   H2O + 1,2-didodecanoyl-sn-glycerol 3-phosphate => 1-dodecanoyl-sn-glycerol 3-phosphate + Dodecanoate (n-C12:0) + H+  (periplasm)

92. Lysophospholipase L1 (2-acylglycerophosphotidate, n-C12:0) (periplasm), EC 3.1.1.5
   1-dodecanoyl-sn-glycerol 3-phosphate + H2O => Dodecanoate (n-C12:0) + Glycerol 3-phosphate + H+  (periplasm)
   Genes: WP_016493179.1

93. Cardiolipin synthase (periplasmic, n-C16:0)
   2 Phosphatidylglycerol (dihexadecanoyl, n-C16:0) <=> Cardiolipin (tetrahexadecanoyl, n-C16:0) + Glycerol  (periplasm)
   Genes: WP_016490671.1 or WP_016491239.1 or WP_041770418.1

94. Cardiolipin hydrolase (periplasm, n-C16:0)
   Cardiolipin (tetrahexadecanoyl, n-C16:0) + H2O => H+ + 1,2-dihexadecanoyl-sn-glycerol 3-phosphate + Phosphatidylglycerol (dihexadecanoyl, n-C16:0)  (periplasm)

95. Phospholipase A2 (phosphatidate, n-C16:0) (periplasm), EC 3.1.1.4
   H2O + 1,2-dihexadecanoyl-sn-glycerol 3-phosphate => 1-hexadecanoyl-sn-glycerol 3-phosphate + H+ + Hexadecanoate (n-C16:0)  (periplasm)

96. Lysophospholipase L1 (2-acylglycerophosphotidate, n-C16:0) (periplasm), EC 3.1.1.5
   1-hexadecanoyl-sn-glycerol 3-phosphate + H2O => Glycerol 3-phosphate + H+ + Hexadecanoate (n-C16:0)  (periplasm)
   Genes: WP_016493179.1

97. Phospholipase A2 (phosphatidylglycerol, n-C16:0) (periplasm)
   H2O + Phosphatidylglycerol (dihexadecanoyl, n-C16:0) => 1-Acyl-sn-glycero-3-phosphoglycerol (n-C16:0) + H+ + Hexadecanoate (n-C16:0)  (periplasm)

98. Lysophospholipase L1 (2-acylglycerophosphoglycerol, n-C16:0) (periplasm)
   1-Acyl-sn-glycero-3-phosphoglycerol (n-C16:0) + H2O => Glycerophosphoglycerol + H+ + Hexadecanoate (n-C16:0)  (periplasm)
   Genes: WP_016493179.1

99. Cardiolipin synthase (periplasmic, n-C18:0)
   2 Phosphatidylglycerol (dioctadecanoyl, n-C18:0) <=> Cardiolipin (tetraoctadecanoyl, n-C18:0) + Glycerol  (periplasm)
   Genes: WP_016490671.1 or WP_016491239.1 or WP_041770418.1

100. Cardiolipin hydrolase (periplasm, n-C18:0)
   Cardiolipin (tetraoctadecanoyl, n-C18:0) + H2O => H+ + 1,2-dioctadecanoyl-sn-glycerol 3-phosphate + Phosphatidylglycerol (dioctadecanoyl, n-C18:0)  (periplasm)

101. Phospholipase A2 (phosphatidate, n-C18:0) (periplasm), EC 3.1.1.4
   H2O + 1,2-dioctadecanoyl-sn-glycerol 3-phosphate => 1-octadecanoyl-sn-glycerol 3-phosphate + H+ + Octadecanoate (n-C18:0)  (periplasm)

102. Lysophospholipase L1 (2-acylglycerophosphotidate, n-C18:0) (periplasm), EC 3.1.1.5
   1-octadecanoyl-sn-glycerol 3-phosphate + H2O => Glycerol 3-phosphate + H+ + Octadecanoate (n-C18:0)  (periplasm)
   Genes: WP_016493179.1

103. Cardiolipin synthase (periplasmic, n-C18:1)
   2 Phosphatidylglycerol (dioctadec-11-enoyl, n-C18:1) <=> Cardiolipin (tetraoctadec-11-enoyl, n-C18:1) + Glycerol  (periplasm)
   Genes: WP_016490671.1 or WP_016491239.1 or WP_041770418.1

104. Cardiolipin hydrolase (periplasm, n-C18:1)
   Cardiolipin (tetraoctadec-11-enoyl, n-C18:1) + H2O => H+ + 1,2-dioctadec-11-enoyl-sn-glycerol 3-phosphate + Phosphatidylglycerol (dioctadec-11-enoyl, n-C18:1)  (periplasm)

105. Phosphatidate phosphatase (periplasmic, n-C18:1)
   H2O + 1,2-dioctadec-11-enoyl-sn-glycerol 3-phosphate => 1,2-Diacyl-sn-glycerol (dioctadec-11-enoyl, n-C18:1) + Phosphate  (periplasm)

106. Phospholipase A2 (phosphatidate, n-C18:1) (periplasm)
   H2O + 1,2-dioctadec-11-enoyl-sn-glycerol 3-phosphate => 1-octadec-11-enoyl-sn-glycerol 3-phosphate + H+ + Octadecenoate (n-C18:1)  (periplasm)

107. Lysophospholipase L1 (2-acylglycerophosphotidate, n-C18:1) (periplasm)
   1-octadec-11-enoyl-sn-glycerol 3-phosphate + H2O => Glycerol 3-phosphate + H+ + Octadecenoate (n-C18:1)  (periplasm)
   Genes: WP_016493179.1

108. Phospholipase A2 (phosphatidylglycerol, n-C18:1) (periplasm)
   H2O + Phosphatidylglycerol (dioctadec-11-enoyl, n-C18:1) => 1-Acyl-sn-glycero-3-phosphoglycerol (n-C18:1) + H+ + Octadecenoate (n-C18:1)  (periplasm)

109. Lysophospholipase L1 (2-acylglycerophosphoglycerol, n-C18:1) (periplasm)
   1-Acyl-sn-glycero-3-phosphoglycerol (n-C18:1) + H2O => Glycerophosphoglycerol + H+ + Octadecenoate (n-C18:1)  (periplasm)
   Genes: WP_016493179.1

110. Phosphatidylglycerol phosphate phosphatase (periplasm, n-C16:0), EC 3.1.3.27
   H2O + Phosphatidylglycerophosphate (dihexadecanoyl, n-C16:0) => Phosphatidylglycerol (dihexadecanoyl, n-C16:0) + Phosphate  (periplasm)
   Genes: WP_016490614.1

111. Phosphatidylglycerol phosphate phosphatase (periplasm, n-C16:1), EC 3.1.3.27
   H2O + Phosphatidylglycerophosphate (dihexadec-9-enoyl, n-C16:1) => Phosphatidylglycerol (dihexadec-9-enoyl, n-C16:1) + Phosphate  (periplasm)
   Genes: WP_016490614.1

112. Phospholipase A2 (phosphatidylglycerol, n-C16:1) (periplasm)
   H2O + Phosphatidylglycerol (dihexadec-9-enoyl, n-C16:1) => 1-Acyl-sn-glycero-3-phosphoglycerol (n-C16:1) + H+ + Hexadecenoate (n-C16:1)  (periplasm)

113. Lysophospholipase L1 (2-acylglycerophosphoglycerol, n-C16:1) (periplasm)
   1-Acyl-sn-glycero-3-phosphoglycerol (n-C16:1) + H2O => Glycerophosphoglycerol + H+ + Hexadecenoate (n-C16:1)  (periplasm)
   Genes: WP_016493179.1

114. Phosphatidylglycerol phosphate phosphatase (periplasm, n-C18:0), EC 3.1.3.27
   H2O + Phosphatidylglycerophosphate (dioctadecanoyl, n-C18:0) => Phosphatidylglycerol (dioctadecanoyl, n-C18:0) + Phosphate  (periplasm)
   Genes: WP_016490614.1

115. Phosphatidylglycerol phosphate phosphatase (periplasm, n-C18:1), EC 3.1.3.27
   H2O + Phosphatidylglycerophosphate (dioctadec-11-enoyl, n-C18:1) => Phosphatidylglycerol (dioctadec-11-enoyl, n-C18:1) + Phosphate  (periplasm)
   Genes: WP_016490614.1

116. Phospholipase A1 (phosphatidylethanolamine, n-C14:0) (periplasm)
   H2O + Phosphatidylethanolamine (ditetradecanoyl, n-C14:0) => 2-Acyl-sn-glycero-3-phosphoethanolamine (n-C14:0) + H+ + Tetradecanoate (n-C14:0)  (periplasm)

117. Phospholipase A1 (phosphatidylethanolamine, n-C14:1) (periplasm)
   H2O + Phosphatidylethanolamine (ditetradec-7-enoyl, n-C14:1) => 2-Acyl-sn-glycero-3-phosphoethanolamine (n-C14:1) + H+ + Tetradecenoate (n-C14:1)  (periplasm)

118. Phospholipase A1 (phosphatidylglycerol, n-C14:0) (periplasm)
   H2O + Phosphatidylglycerol (ditetradecanoyl, n-C14:0) => 2-Acyl-sn-glycero-3-phosphoglycerol (n-C14:0) + H+ + Tetradecanoate (n-C14:0)  (periplasm)

119. Phospholipase A1 (phosphatidylglycerol, n-C14:1) (periplasm)
   H2O + Phosphatidylglycerol (ditetradec-7-enoyl, n-C14:1) => 2-Acyl-sn-glycero-3-phosphoglycerol (n-C14:1) + H+ + Tetradecenoate (n-C14:1)  (periplasm)

120. Phospholipase A2 (phosphatidate, n-C14:0) (periplasm), EC 3.1.1.4
   H2O + 1,2-ditetradecanoyl-sn-glycerol 3-phosphate => 1-tetradecanoyl-sn-glycerol 3-phosphate + H+ + Tetradecanoate (n-C14:0)  (periplasm)

121. Lysophospholipase L1 (2-acylglycerophosphotidate, n-C14:0) (periplasm), EC 3.1.1.5
   1-tetradecanoyl-sn-glycerol 3-phosphate + H2O => Glycerol 3-phosphate + H+ + Tetradecanoate (n-C14:0)  (periplasm)
   Genes: WP_016493179.1

122. Phospholipase A2 (phosphatidate, n-C14:1) (periplasm), EC 3.1.1.4
   H2O + 1,2-ditetradec-7-enoyl-sn-glycerol 3-phosphate => 1-tetradec-7-enoyl-sn-glycerol 3-phosphate + H+ + Tetradecenoate (n-C14:1)  (periplasm)

123. Lysophospholipase L1 (2-acylglycerophosphotidate, n-C14:1) (periplasm), EC 3.1.1.5
   1-tetradec-7-enoyl-sn-glycerol 3-phosphate + H2O => Glycerol 3-phosphate + H+ + Tetradecenoate (n-C14:1)  (periplasm)
   Genes: WP_016493179.1

124. Phospholipase A2 (phosphatidate, n-C16:1) (periplasm)
   H2O + 1,2-dihexadec-9-enoyl-sn-glycerol 3-phosphate => 1-hexadec-9-enoyl-sn-glycerol 3-phosphate + H+ + Hexadecenoate (n-C16:1)  (periplasm)

125. Lysophospholipase L1 (2-acylglycerophosphotidate, n-C16:1) (periplasm)
   1-hexadec-9-enoyl-sn-glycerol 3-phosphate + H2O => Glycerol 3-phosphate + H+ + Hexadecenoate (n-C16:1)  (periplasm)
   Genes: WP_016493179.1

126. Phospholipase A2 (phosphatidylethanolamine, n-C12:0) (periplasm)
   H2O + Phosphatidylethanolamine (didodecanoyl, n-C12:0) => 1-Acyl-sn-glycero-3-phosphoethanolamine (n-C12:0) + Dodecanoate (n-C12:0) + H+  (periplasm)

127. Lysophospholipase L1 (2-acylglycerophosphoethanolamine, n-C12:0) (periplasm)
   1-Acyl-sn-glycero-3-phosphoethanolamine (n-C12:0) + H2O => Dodecanoate (n-C12:0) + Sn-Glycero-3-phosphoethanolamine + H+  (periplasm)
   Genes: WP_016493179.1

128. Phospholipase A2 (phosphatidylethanolamine, n-C16:0) (periplasm)
   H2O + Phosphatidylethanolamine (dihexadecanoyl, n-C16:0) => 1-Acyl-sn-glycero-3-phosphoethanolamine (n-C16:0) + H+ + Hexadecanoate (n-C16:0)  (periplasm)

129. Lysophospholipase L1 (2-acylglycerophosphoethanolamine, n-C16:0) (periplasm)
   1-Acyl-sn-glycero-3-phosphoethanolamine (n-C16:0) + H2O => Sn-Glycero-3-phosphoethanolamine + H+ + Hexadecanoate (n-C16:0)  (periplasm)
   Genes: WP_016493179.1

130. Phospholipase A2 (phosphatidylethanolamine, n-C16:1) (periplasm)
   H2O + Phosphatidylethanolamine (dihexadec-9enoyl, n-C16:1) => 1-Acyl-sn-glycero-3-phosphoethanolamine (n-C16:1) + H+ + Hexadecenoate (n-C16:1)  (periplasm)

131. Lysophospholipase L1 (2-acylglycerophosphoethanolamine, n-C16:1) (periplasm)
   1-Acyl-sn-glycero-3-phosphoethanolamine (n-C16:1) + H2O => Sn-Glycero-3-phosphoethanolamine + H+ + Hexadecenoate (n-C16:1)  (periplasm)
   Genes: WP_016493179.1

132. Phospholipase A2 (phosphatidylethanolamine, n-C18:0) (periplasm)
   H2O + Phosphatidylethanolamine (dioctadecanoyl, n-C18:0) => 1-Acyl-sn-glycero-3-phosphoethanolamine (n-C18:0) + H+ + Octadecanoate (n-C18:0)  (periplasm)

133. Lysophospholipase L1 (2-acylglycerophosphoethanolamine, n-C18:0) (periplasm)
   1-Acyl-sn-glycero-3-phosphoethanolamine (n-C18:0) + H2O => Sn-Glycero-3-phosphoethanolamine + H+ + Octadecanoate (n-C18:0)  (periplasm)
   Genes: WP_016493179.1

134. Phospholipase A2 (phosphatidylethanolamine, n-C18:1) (periplasm)
   H2O + Phosphatidylethanolamine (dioctadec-11-enoyl, n-C18:1) => 1-Acyl-sn-glycero-3-phosphoethanolamine (n-C18:1) + H+ + Octadecenoate (n-C18:1)  (periplasm)

135. Lysophospholipase L1 (2-acylglycerophosphoethanolamine, n-C18:1) (periplasm)
   1-Acyl-sn-glycero-3-phosphoethanolamine (n-C18:1) + H2O => Sn-Glycero-3-phosphoethanolamine + H+ + Octadecenoate (n-C18:1)  (periplasm)
   Genes: WP_016493179.1

Genes: WP_016491189.1, WP_016493976.1, WP_016493661.1, WP_081663980.1, WP_016491773.1, WP_016493457.1, WP_016489952.1, WP_016490274.1, WP_041770270.1, WP_016490470.1, WP_016494302.1, WP_016490671.1, WP_016491239.1, WP_041770418.1, WP_016492032.1, WP_016494353.1, WP_016494390.1, WP_016494414.1, WP_016492029.1, WP_041770976.1, WP_016492068.1, WP_016493100.1, WP_016494995.1, WP_016493179.1, WP_016494031.1, WP_016490614.1, WP_016492471.1, WP_016495053.1, WP_016494720.1

Subsystem: Glycerophospholipid metabolism